Organism: Mus musculus (translated from human by orthology)
Evidence: text mining, prediction, high-throughput screens or automatic expansion of pathway diagrams; not curated as such by hand

Text-mined or predicted regulation:
1. E2f4 (Transcription factor E2F4) regulates transcription of [this gene product] [ARACNe-GTEx, PAZAR, DoRothEA confidence D; PMID 21247883]
2. Transcription factors without a cited paper, each regulates transcription of [this gene product]: Cebpa, Ctcf, Egr1, Ets1, Fos, Hnf4a, Mitf, Stat1 [PAZAR, DoRothEA confidence D]; E2f6 [ENCODE-proximal]; Znf263 [ARACNe-GTEx, PAZAR, DoRothEA confidence D]

Target: Txlna
Identifier: Q6PAM1
Protein name: Alpha-taxilin